# Phenylalanine metabolism - Tetrahymena thermophila
KEGG pathway tet00360
Organism: Tetrahymena thermophila (Eukaryotes > Protists > Alveolates > Ciliates)
Derived from the reference map by orthology, which does not show that the pathway is active here.
Class: Metabolism > Amino acid metabolism

## Reactions
  Phenylpyruvate <=> L-Phenylalanine. L-Phenylalanine + 2-Oxoglutarate <=> Phenylpyruvate + L-Glutamate (R00694, EC 2.6.1.1, 2.6.1.5). Catalysed by tyrosine aminotransferase: TTHERM_00046180, TTHERM_00554320, TTHERM_00683360; aspartate aminotransferase, cytoplasmic: TTHERM_01369760; aspartate aminotransferase, mitochondrial: TTHERM_00192090.
  Phenylpyruvate => 2-Hydroxyphenylacetate. Phenylpyruvate + Oxygen <=> 2-Hydroxyphenylacetate + CO2 (R01372, EC 1.13.11.27). Catalysed by 4-hydroxyphenylpyruvate dioxygenase: TTHERM_00678260.
  L-Phenylalanine => Phenethylamine. L-Phenylalanine <=> Phenethylamine + CO2 (R00699, EC 4.1.1.28). Catalysed by aromatic-L-amino-acid/L-tryptophan decarboxylase: TTHERM_00929550.
  Phenethylamine <=> Phenylacetaldehyde. Phenethylamine + Oxygen + H2O <=> Phenylacetaldehyde + Ammonia + Hydrogen peroxide (R02613, EC 1.4.3.4). Catalysed by monoamine oxidase: TTHERM_00840170.
  L-Phenylalanine => L-Tyrosine. Tetrahydrobiopterin + L-Phenylalanine + Oxygen <=> Dihydrobiopterin + L-Tyrosine + H2O (R01795, EC 1.14.16.1). Catalysed by phenylalanine-4-hydroxylase: TTHERM_00829460, TTHERM_00997520.

## Compounds on the reference map, across all species
Pyruvate; Acetyl-CoA; Succinate; L-Phenylalanine; L-Tyrosine; Malonyl-CoA; Acetaldehyde; Succinyl-CoA; Fumarate; 4-Hydroxybenzoate; Phenylpyruvate; Benzoate; p-Coumaroyl-CoA; Caffeoyl-CoA; Feruloyl-CoA; trans-Cinnamate; Benzoyl-CoA; Phenylacetyl-CoA; 2-Hydroxy-2,4-pentadienoate; Phenylacetaldehyde; 2-Methylpropanoyl-CoA; 4-Hydroxyphenylacetate; 4-Hydroxy-3-methoxy-benzaldehyde; Salicylate; 4-Coumarate; 3-(2-Hydroxyphenyl)propanoate; Ephedrine; Hippurate; trans-2-Hydroxycinnamate; alpha-Oxo-benzeneacetic acid; 3-Oxoadipyl-CoA; D-Phenylalanine; 2-Phenylacetamide; 2-Hydroxy-3-phenylpropenoate; (+)-(1S,2S)-Pseudoephedrine; N-Acetyl-L-phenylalanine; 4-Hydroxy-2-oxopentanoate; 3-(2,3-Dihydroxyphenyl)propanoate; Phenylacetylglutamine; (R)-2-Methylimino-1-phenylpropan-1-ol; 2-Hydroxy-6-oxonona-2,4-diene-1,9-dioate; Phenethylamine; 3-Hydroxyphenylacetate; Phenylacetylglycine; Phenyllactate; N-Acetyl-D-phenylalanine; Phenylpropanoate; 2-Hydroxyphenylacetate; Phenylethyl alcohol; 2,6-Dihydroxyphenylacetate; Capsaicin; Phenylacetic acid; 4-Hydroxy-3-methoxyphenyl-beta-hydroxypropanoyl-CoA; D-Cathine; Cathinone; 3-(3-Hydroxyphenyl)propanoic acid; cis-3-(Carboxy-ethyl)-3,5-cyclo-hexadiene-1,2-diol; trans-3-Hydroxycinnamate; cis-3-(3-Carboxyethenyl)-3,5-cyclohexadiene-1,2-diol; trans-2,3-Dihydroxycinnamate; 2-Hydroxy-6-ketononatrienedioate; 5-Carboxy-2-pentenoyl-CoA; (3S)-3-Hydroxyadipyl-CoA; Phenylglyoxylyl-CoA; Vanillylamine; (-)-Norephedrine; Pyruvophenone; 8-Methyl-6-nonenoic acid; 3-Oxo-5,6-dehydrosuberyl-CoA; 3-Oxo-5,6-dehydrosuberyl-CoA semialdehyde; 2-Oxepin-2(3H)-ylideneacetyl-CoA; 2-(1,2-Epoxy-1,2-dihydrophenyl)acetyl-CoA
